# External stimuli response > pathogen > defense mechanisms > defensin activities > defensin (PDF3)

Organism: Triticum turgidum
Source: MapMan bin assignment (PLAZA 5.0)

Genes assigned to this bin (2):
- TRITD1Bv1G223230
- TRITD6Bv1G195870

Identifier: 26.9.3.2.3
Parent bin: External stimuli response > pathogen > defense mechanisms > defensin activities
